Clusters of the STRING functional association network
Organism: Streptomyces olivochromogenes

Mixed, incl. EamA domain, and Peptidyl-tRNA hydrolase II domain superfamily: KUN45243.1 (AraC family transcriptional regulator); KUN45244.1 (Hypothetical protein); KUN44520.1 (Hypothetical protein); KUN43718.1 (Hypothetical protein); KUN43719.1 (Hypothetical protein); inlI (Hypothetical protein); KUN43495.1 (Aminoglycoside phosphotransferase); yeaK_1 (Hypothetical protein); KUN39669.1 (Permease); KUN39670.1 (LysR family transcriptional regulator); KUN38319.1 (TetR family transcriptional regulator); KUN32871.1 (Hypothetical protein); KUN31271.1 (Extradiol dioxygenase)
Mixed, incl. Peptidyl-tRNA hydrolase II domain superfamily, and NADP biosynthetic process: KUN45243.1 (AraC family transcriptional regulator); KUN45244.1 (Hypothetical protein); KUN43718.1 (Hypothetical protein); KUN43719.1 (Hypothetical protein); KUN38319.1 (TetR family transcriptional regulator); KUN32871.1 (Hypothetical protein); KUN31271.1 (Extradiol dioxygenase)
Mixed, incl. enoyl-CoA hydratase activity, and Thiolase, conserved site: fabG_3 (Dehydrogenase); KUN43932.1 (acyl-CoA dehydrogenase); KUN43933.1 (acetyl-CoA acetyltransferase); KUN43934.1 (enoyl-CoA hydratase); KUN43935.1 (CoA-transferase); fadD3 (Long-chain fatty acid--CoA ligase)
Mixed, incl. Leucine-rich repeat domain superfamily, and Aminoacyl-tRNA editing domain: KUN44520.1 (Hypothetical protein); inlI (Hypothetical protein); KUN43495.1 (Aminoglycoside phosphotransferase); yeaK_1 (Hypothetical protein); KUN39669.1 (Permease); KUN39670.1 (LysR family transcriptional regulator)
Mixed, incl. Protein of unknown function DUF742, and Roadblock/LAMTOR2 domain: KUN49492.1 (Cytochrome); KUN49493.1 (ATP-binding protein); KUN49494.1 (Hypothetical protein); KUN49495.1 (Dynein regulation protein LC7); KUN49496.1 (Histidine kinase); KUN49509.1 (Histidine kinase); KUN49510.1 (ATP-binding protein); KUN49511.1 (Multi-component regulatory system-3); KUN49512.1 (Dynein regulation protein LC7); KUN49513.1 (ATPase); KUN47396.1 (ATPase); KUN47397.1 (Dynein regulation protein LC7); KUN47398.1 (Hypothetical protein); KUN47399.1 (ATP-binding protein); AQJ27_11975 (Dynein regulation protein LC7); KUN47732.1 (Hypothetical protein); KUN47683.1 (Histidine kinase); KUN47684.1 (Dynein regulation protein LC7); KUN47685.1 (Hypothetical protein); KUN47687.1 (ATP-binding protein); KUN46560.1 (Hypothetical protein); KUN46396.1 (Histidine kinase); KUN46397.1 (Hypothetical protein); KUN46398.1 (Multi-component regulatory system-8); KUN46399.1 (ATP-binding protein); KUN46400.1 (Oxygenase); KUN45412.1 (ATP-binding protein); KUN45413.1 (Hypothetical protein); KUN45612.1 (Dynein regulation protein LC7); KUN45613.1 (ATPase); KUN45414.1 (ATP-binding protein); KUN45415.1 (Hypothetical protein); KUN45416.1 (Dynein regulation protein LC7); KUN45417.1 (Hypothetical protein); KUN44538.1 (ATPase); KUN44539.1 (Dynein regulation protein LC7); KUN44540.1 (Hypothetical protein); KUN44541.1 (ATP-binding protein); KUN44707.1 (Hypothetical protein); KUN44708.1 (Dynein regulation protein LC7); KUN44859.1 (Multi-component regulatory system-4); KUN44709.1 (ATP-binding protein); KUN43621.1 (Cytochrome); KUN43557.1 (ATP-binding protein); KUN43558.1 (Hypothetical protein); KUN43559.1 (Dynein regulation protein LC7); KUN43563.1 (Histidine kinase); KUN43564.1 (Dynein regulation protein LC7); KUN43565.1 (Hypothetical protein); KUN43566.1 (ATP-binding protein); KUN38761.1 (Histidine kinase); KUN38692.1 (Hypothetical protein); KUN38693.1 (Hypothetical protein); KUN38694.1 (ATP-binding protein); KUN38695.1 (Histidine kinase)
Mixed, incl. Protein of unknown function DUF742, and Roadblock/LAMTOR2 domain: KUN49492.1 (Cytochrome); KUN49493.1 (ATP-binding protein); KUN49494.1 (Hypothetical protein); KUN49495.1 (Dynein regulation protein LC7); KUN49496.1 (Histidine kinase); KUN49509.1 (Histidine kinase); KUN49510.1 (ATP-binding protein); KUN49511.1 (Multi-component regulatory system-3); KUN49512.1 (Dynein regulation protein LC7); KUN49513.1 (ATPase); KUN47396.1 (ATPase); KUN47397.1 (Dynein regulation protein LC7); KUN47398.1 (Hypothetical protein); KUN47399.1 (ATP-binding protein); AQJ27_11975 (Dynein regulation protein LC7); KUN47732.1 (Hypothetical protein); KUN47683.1 (Histidine kinase); KUN47684.1 (Dynein regulation protein LC7); KUN47685.1 (Hypothetical protein); KUN47687.1 (ATP-binding protein); KUN45412.1 (ATP-binding protein); KUN45413.1 (Hypothetical protein); KUN45612.1 (Dynein regulation protein LC7); KUN45613.1 (ATPase); KUN45414.1 (ATP-binding protein); KUN45415.1 (Hypothetical protein); KUN45416.1 (Dynein regulation protein LC7); KUN45417.1 (Hypothetical protein); KUN44538.1 (ATPase); KUN44539.1 (Dynein regulation protein LC7); KUN44540.1 (Hypothetical protein); KUN44541.1 (ATP-binding protein); KUN44707.1 (Hypothetical protein); KUN44708.1 (Dynein regulation protein LC7); KUN44859.1 (Multi-component regulatory system-4); KUN44709.1 (ATP-binding protein); KUN43563.1 (Histidine kinase); KUN43564.1 (Dynein regulation protein LC7); KUN43565.1 (Hypothetical protein); KUN43566.1 (ATP-binding protein); KUN38761.1 (Histidine kinase); KUN38692.1 (Hypothetical protein); KUN38693.1 (Hypothetical protein); KUN38694.1 (ATP-binding protein); KUN38695.1 (Histidine kinase)
Mixed, incl. Protein of unknown function DUF742, and Roadblock/LAMTOR2 domain: KUN49492.1 (Cytochrome); KUN49493.1 (ATP-binding protein); KUN49494.1 (Hypothetical protein); KUN49495.1 (Dynein regulation protein LC7); KUN49496.1 (Histidine kinase); KUN49509.1 (Histidine kinase); KUN49510.1 (ATP-binding protein); KUN49511.1 (Multi-component regulatory system-3); KUN49512.1 (Dynein regulation protein LC7); KUN49513.1 (ATPase); KUN47396.1 (ATPase); KUN47397.1 (Dynein regulation protein LC7); KUN47398.1 (Hypothetical protein); KUN47399.1 (ATP-binding protein); AQJ27_11975 (Dynein regulation protein LC7); KUN47732.1 (Hypothetical protein); KUN47683.1 (Histidine kinase); KUN47684.1 (Dynein regulation protein LC7); KUN47685.1 (Hypothetical protein); KUN47687.1 (ATP-binding protein); KUN45412.1 (ATP-binding protein); KUN45413.1 (Hypothetical protein); KUN45612.1 (Dynein regulation protein LC7); KUN45613.1 (ATPase); KUN45414.1 (ATP-binding protein); KUN45415.1 (Hypothetical protein); KUN45416.1 (Dynein regulation protein LC7); KUN45417.1 (Hypothetical protein); KUN44538.1 (ATPase); KUN44539.1 (Dynein regulation protein LC7); KUN44540.1 (Hypothetical protein); KUN44541.1 (ATP-binding protein); KUN44707.1 (Hypothetical protein); KUN44708.1 (Dynein regulation protein LC7); KUN44859.1 (Multi-component regulatory system-4); KUN44709.1 (ATP-binding protein); KUN43563.1 (Histidine kinase); KUN43564.1 (Dynein regulation protein LC7); KUN43565.1 (Hypothetical protein); KUN43566.1 (ATP-binding protein)
Mixed, incl. Protein of unknown function DUF742, and Roadblock/LAMTOR2 domain: KUN49509.1 (Histidine kinase); KUN49510.1 (ATP-binding protein); KUN49511.1 (Multi-component regulatory system-3); KUN49512.1 (Dynein regulation protein LC7); KUN49513.1 (ATPase); KUN47396.1 (ATPase); KUN47397.1 (Dynein regulation protein LC7); KUN47398.1 (Hypothetical protein); KUN47399.1 (ATP-binding protein); AQJ27_11975 (Dynein regulation protein LC7); KUN47732.1 (Hypothetical protein); KUN47683.1 (Histidine kinase); KUN47684.1 (Dynein regulation protein LC7); KUN47685.1 (Hypothetical protein); KUN47687.1 (ATP-binding protein); KUN45412.1 (ATP-binding protein); KUN45413.1 (Hypothetical protein); KUN45612.1 (Dynein regulation protein LC7); KUN45613.1 (ATPase); KUN45414.1 (ATP-binding protein); KUN45415.1 (Hypothetical protein); KUN45416.1 (Dynein regulation protein LC7); KUN45417.1 (Hypothetical protein); KUN44538.1 (ATPase); KUN44539.1 (Dynein regulation protein LC7); KUN44540.1 (Hypothetical protein); KUN44541.1 (ATP-binding protein); KUN44707.1 (Hypothetical protein); KUN44708.1 (Dynein regulation protein LC7); KUN44859.1 (Multi-component regulatory system-4); KUN44709.1 (ATP-binding protein); KUN43563.1 (Histidine kinase); KUN43564.1 (Dynein regulation protein LC7); KUN43565.1 (Hypothetical protein); KUN43566.1 (ATP-binding protein)
Mixed, incl. GPN-loop GTPase, and Protein of unknown function (DUF742): KUN47396.1 (ATPase); KUN47397.1 (Dynein regulation protein LC7); KUN47398.1 (Hypothetical protein); KUN47399.1 (ATP-binding protein); KUN47683.1 (Histidine kinase); KUN47684.1 (Dynein regulation protein LC7); KUN47685.1 (Hypothetical protein); KUN47687.1 (ATP-binding protein); KUN45412.1 (ATP-binding protein); KUN45413.1 (Hypothetical protein); KUN45612.1 (Dynein regulation protein LC7); KUN45613.1 (ATPase); KUN45414.1 (ATP-binding protein); KUN45415.1 (Hypothetical protein); KUN45416.1 (Dynein regulation protein LC7); KUN45417.1 (Hypothetical protein); KUN44538.1 (ATPase); KUN44539.1 (Dynein regulation protein LC7); KUN44540.1 (Hypothetical protein); KUN44541.1 (ATP-binding protein); KUN44707.1 (Hypothetical protein); KUN44708.1 (Dynein regulation protein LC7); KUN44859.1 (Multi-component regulatory system-4); KUN44709.1 (ATP-binding protein); KUN43563.1 (Histidine kinase); KUN43564.1 (Dynein regulation protein LC7); KUN43565.1 (Hypothetical protein); KUN43566.1 (ATP-binding protein)
Mixed, incl. Nitrate/nitrite sensing protein, bacterial, and GPN-loop GTPase: KUN47683.1 (Histidine kinase); KUN47684.1 (Dynein regulation protein LC7); KUN47685.1 (Hypothetical protein); KUN47687.1 (ATP-binding protein); KUN45412.1 (ATP-binding protein); KUN45413.1 (Hypothetical protein); KUN45612.1 (Dynein regulation protein LC7); KUN45613.1 (ATPase); KUN45414.1 (ATP-binding protein); KUN45415.1 (Hypothetical protein); KUN45416.1 (Dynein regulation protein LC7); KUN45417.1 (Hypothetical protein); KUN44538.1 (ATPase); KUN44539.1 (Dynein regulation protein LC7); KUN44540.1 (Hypothetical protein); KUN44541.1 (ATP-binding protein); KUN43563.1 (Histidine kinase); KUN43564.1 (Dynein regulation protein LC7); KUN43565.1 (Hypothetical protein); KUN43566.1 (ATP-binding protein)
Mixed, incl. Nitrate/nitrite sensing protein, bacterial, and GPN-loop GTPase: KUN45412.1 (ATP-binding protein); KUN45413.1 (Hypothetical protein); KUN45612.1 (Dynein regulation protein LC7); KUN45613.1 (ATPase); KUN43563.1 (Histidine kinase); KUN43564.1 (Dynein regulation protein LC7); KUN43565.1 (Hypothetical protein); KUN43566.1 (ATP-binding protein)
Mixed, incl. Nitrate/nitrite sensing protein, bacterial, and Molecular adaptor activity: KUN47683.1 (Histidine kinase); KUN47684.1 (Dynein regulation protein LC7); KUN47685.1 (Hypothetical protein); KUN47687.1 (ATP-binding protein); KUN44538.1 (ATPase); KUN44539.1 (Dynein regulation protein LC7); KUN44540.1 (Hypothetical protein); KUN44541.1 (ATP-binding protein)
Mixed, incl. Histidine phosphotransfer kinase activity, and Molecular adaptor activity: KUN49509.1 (Histidine kinase); KUN49510.1 (ATP-binding protein); KUN49511.1 (Multi-component regulatory system-3); KUN49512.1 (Dynein regulation protein LC7); KUN49513.1 (ATPase)
Mixed, incl. Histidine phosphotransfer kinase activity, and Molecular adaptor activity: KUN49492.1 (Cytochrome); KUN49493.1 (ATP-binding protein); KUN49494.1 (Hypothetical protein); KUN49495.1 (Dynein regulation protein LC7); KUN49496.1 (Histidine kinase)
Mixed, incl. Histidine phosphotransfer kinase activity, and Molecular adaptor activity: KUN38761.1 (Histidine kinase); KUN38692.1 (Hypothetical protein); KUN38693.1 (Hypothetical protein); KUN38694.1 (ATP-binding protein); KUN38695.1 (Histidine kinase)
Mixed, incl. Nitrate and nitrite sensing, and Peptidase inhibitor activity: KUN46396.1 (Histidine kinase); KUN46397.1 (Hypothetical protein); KUN46398.1 (Multi-component regulatory system-8); KUN46399.1 (ATP-binding protein); KUN46400.1 (Oxygenase)
Mixed, incl. Histidine phosphotransfer kinase activity, and Molecular adaptor activity: KUN44983.1 (Cytochrome); KUN44984.1 (ATP-binding protein); KUN44985.1 (Hypothetical protein); KUN44986.1 (Dynein regulation protein LC7); KUN44987.1 (Histidine kinase)
Domain of unknown function DUF5753, and S-adenosyl methyltransferase: KUN49848.1 (Hypothetical protein); KUN49849.1 (Protease); KUN49378.1 (Hypothetical protein); KUN49478.1 (Methyltransferase); KUN49031.1 (XRE family transcriptional regulator); KUN48374.1 (XRE family transcriptional regulator); KUN48375.1 (Hypothetical protein); KUN48424.1 (S-adenosyl methyltransferase); KUN48055.1 (XRE family transcriptional regulator); KUN48056.1 (Hypothetical protein); KUN46726.1 (DNA-binding protein); KUN46727.1 (Toxin); KUN46639.1 (Hypothetical protein); KUN45071.1 (Toxin); KUN45072.1 (XRE family transcriptional regulator); KUN44479.1 (XRE family transcriptional regulator); KUN44295.1 (Regulator); KUN43869.1 (S-adenosyl methyltransferase); KUN43871.1 (AbaA-like protein); KUN44156.1 (XRE family transcriptional regulator); AQJ27_28920 (Uncharacterized protein); KUN43474.1 (DNA-binding protein); KUN43475.1 (Toxin); KUN43170.1 (Toxin); KUN43171.1 (DNA-binding protein); AQJ27_33690 (Transcriptional regulator); AQJ27_35095 (Transcriptional regulator); KUN42867.1 (Toxin-antitoxin system, toxin component); KUN42774.1 (Methyltransferase); KUN42553.1 (Hypothetical protein); KUN42503.1 (Transcriptional regulator); KUN42504.1 (DNA-binding protein); KUN42505.1 (Hypothetical protein); KUN42269.1 (XRE family transcriptional regulator); KUN41374.1 (Hypothetical protein); KUN40558.1 (DNA-binding protein); KUN40559.1 (Hypothetical protein); KUN38969.1 (Methyltransferase); KUN37249.1 (Transcriptional regulator); KUN37250.1 (Regulator); KUN36022.1 (Methyltransferase); KUN35979.1 (AbaA-like protein); KUN36023.1 (XRE family transcriptional regulator); KUN35944.1 (Hypothetical protein); KUN33550.1 (SAM-dependent methyltransferase)
Domain of unknown function DUF5753, and S-adenosyl methyltransferase: KUN49378.1 (Hypothetical protein); KUN49478.1 (Methyltransferase); KUN49031.1 (XRE family transcriptional regulator); KUN48424.1 (S-adenosyl methyltransferase); KUN48055.1 (XRE family transcriptional regulator); KUN48056.1 (Hypothetical protein); KUN46726.1 (DNA-binding protein); KUN46727.1 (Toxin); KUN46639.1 (Hypothetical protein); KUN45071.1 (Toxin); KUN45072.1 (XRE family transcriptional regulator); KUN44479.1 (XRE family transcriptional regulator); KUN44295.1 (Regulator); KUN43869.1 (S-adenosyl methyltransferase); KUN43871.1 (AbaA-like protein); KUN44156.1 (XRE family transcriptional regulator); AQJ27_28920 (Uncharacterized protein); KUN43170.1 (Toxin); KUN43171.1 (DNA-binding protein); AQJ27_33690 (Transcriptional regulator); AQJ27_35095 (Transcriptional regulator); KUN42867.1 (Toxin-antitoxin system, toxin component); KUN42774.1 (Methyltransferase); KUN42553.1 (Hypothetical protein); KUN42503.1 (Transcriptional regulator); KUN42504.1 (DNA-binding protein); KUN42505.1 (Hypothetical protein); KUN42269.1 (XRE family transcriptional regulator); KUN41374.1 (Hypothetical protein); KUN40558.1 (DNA-binding protein); KUN40559.1 (Hypothetical protein); KUN38969.1 (Methyltransferase); KUN37249.1 (Transcriptional regulator); KUN37250.1 (Regulator); KUN36022.1 (Methyltransferase); KUN35979.1 (AbaA-like protein); KUN36023.1 (XRE family transcriptional regulator); KUN35944.1 (Hypothetical protein); KUN33550.1 (SAM-dependent methyltransferase)
S-adenosyl methyltransferase, and Domain of unknown function DUF5753: KUN49378.1 (Hypothetical protein); KUN49478.1 (Methyltransferase); KUN49031.1 (XRE family transcriptional regulator); KUN48424.1 (S-adenosyl methyltransferase); KUN48055.1 (XRE family transcriptional regulator); KUN48056.1 (Hypothetical protein); KUN46726.1 (DNA-binding protein); KUN46727.1 (Toxin); KUN46639.1 (Hypothetical protein); KUN45071.1 (Toxin); KUN45072.1 (XRE family transcriptional regulator); KUN44479.1 (XRE family transcriptional regulator); KUN44295.1 (Regulator); KUN43869.1 (S-adenosyl methyltransferase); KUN43871.1 (AbaA-like protein); KUN44156.1 (XRE family transcriptional regulator); AQJ27_28920 (Uncharacterized protein); AQJ27_33690 (Transcriptional regulator); AQJ27_35095 (Transcriptional regulator); KUN42867.1 (Toxin-antitoxin system, toxin component); KUN42774.1 (Methyltransferase); KUN42553.1 (Hypothetical protein); KUN42503.1 (Transcriptional regulator); KUN42504.1 (DNA-binding protein); KUN42505.1 (Hypothetical protein); KUN42269.1 (XRE family transcriptional regulator); KUN41374.1 (Hypothetical protein); KUN40558.1 (DNA-binding protein); KUN40559.1 (Hypothetical protein); KUN38969.1 (Methyltransferase); KUN37249.1 (Transcriptional regulator); KUN37250.1 (Regulator); KUN35944.1 (Hypothetical protein); KUN33550.1 (SAM-dependent methyltransferase)
S-adenosyl methyltransferase, and Domain of unknown function DUF5753: KUN49478.1 (Methyltransferase); KUN49031.1 (XRE family transcriptional regulator); KUN48424.1 (S-adenosyl methyltransferase); KUN48055.1 (XRE family transcriptional regulator); KUN48056.1 (Hypothetical protein); KUN46639.1 (Hypothetical protein); KUN44479.1 (XRE family transcriptional regulator); KUN44295.1 (Regulator); KUN43869.1 (S-adenosyl methyltransferase); KUN43871.1 (AbaA-like protein); KUN44156.1 (XRE family transcriptional regulator); AQJ27_28920 (Uncharacterized protein); AQJ27_33690 (Transcriptional regulator); AQJ27_35095 (Transcriptional regulator); KUN42867.1 (Toxin-antitoxin system, toxin component); KUN42774.1 (Methyltransferase); KUN42553.1 (Hypothetical protein); KUN42503.1 (Transcriptional regulator); KUN42504.1 (DNA-binding protein); KUN42505.1 (Hypothetical protein); KUN40558.1 (DNA-binding protein); KUN40559.1 (Hypothetical protein); KUN37249.1 (Transcriptional regulator); KUN37250.1 (Regulator); KUN33550.1 (SAM-dependent methyltransferase)
S-adenosyl methyltransferase, and Domain of unknown function DUF397: KUN48424.1 (S-adenosyl methyltransferase); KUN48055.1 (XRE family transcriptional regulator); KUN48056.1 (Hypothetical protein); KUN46639.1 (Hypothetical protein); KUN44479.1 (XRE family transcriptional regulator); KUN44295.1 (Regulator); KUN43869.1 (S-adenosyl methyltransferase); KUN43871.1 (AbaA-like protein); KUN44156.1 (XRE family transcriptional regulator); AQJ27_35095 (Transcriptional regulator); KUN42867.1 (Toxin-antitoxin system, toxin component); KUN42774.1 (Methyltransferase); KUN42553.1 (Hypothetical protein); KUN42505.1 (Hypothetical protein); KUN40558.1 (DNA-binding protein); KUN40559.1 (Hypothetical protein); KUN37249.1 (Transcriptional regulator); KUN37250.1 (Regulator)
Domain of unknown function DUF397, and S-adenosyl methyltransferase: KUN48424.1 (S-adenosyl methyltransferase); KUN48055.1 (XRE family transcriptional regulator); KUN48056.1 (Hypothetical protein); AQJ27_35095 (Transcriptional regulator); KUN42867.1 (Toxin-antitoxin system, toxin component); KUN42774.1 (Methyltransferase); KUN42553.1 (Hypothetical protein); KUN40558.1 (DNA-binding protein); KUN40559.1 (Hypothetical protein); KUN37249.1 (Transcriptional regulator); KUN37250.1 (Regulator)
Domain of unknown function DUF397, and Domain of unknown function DUF5753: KUN48424.1 (S-adenosyl methyltransferase); KUN40558.1 (DNA-binding protein); KUN40559.1 (Hypothetical protein); KUN37249.1 (Transcriptional regulator); KUN37250.1 (Regulator)
Regulation of secretion, and S-adenosyl methyltransferase: KUN49478.1 (Methyltransferase); KUN49031.1 (XRE family transcriptional regulator); KUN42503.1 (Transcriptional regulator); KUN42504.1 (DNA-binding protein); KUN33550.1 (SAM-dependent methyltransferase)
Domain of unknown function DUF397, and Domain of unknown function DUF5753: KUN46726.1 (DNA-binding protein); KUN46727.1 (Toxin); KUN45071.1 (Toxin); KUN45072.1 (XRE family transcriptional regulator); KUN35944.1 (Hypothetical protein)
Mixed, incl. Acetoacetate decarboxylase, and Acyl-coenzyme A oxidase 4-like: paaG_1-2 (enoyl-CoA hydratase); adc (Acetoacetate decarboxylase); KUN43701.1 (hydroxylacyl-CoA dehydrogenase); gcdH_1 (acyl-CoA dehydrogenase); KUN43703.1 (CoA-transferase)
Mixed, incl. Protein of unknown function DUF2267, and Organic hydroperoxide resistance protein famiy: KUN49045.1 (Hypothetical protein); KUN48024.1 (Hypothetical protein); KUN45955.1 (DNA-binding protein); KUN45956.1 (Toxin); KUN45957.1 (XRE family transcriptional regulator); KUN45958.1 (Organic hydroperoxide resistance protein)
Mixed, incl. Growth, and Leu/Phe/Val dehydrogenases active site: KUN47540.1 (Hypothetical protein); ssgB (Sporulation protein SsgA); KUN47542.1 (Hypothetical protein); KUN43057.1 (Hypothetical protein); vdh_1 (Valine dehydrogenase); KUN43009.1 (Hypothetical protein)
Mixed, incl. Transglycosylase SLT domain, and Beta-lactamase, class-A: blaA (Class A beta-lactamase); KUN45171.1 (Hypothetical protein); KUN45248.1 (DNA-binding protein); KUN45172.1 (Hypothetical protein); KUN45249.1 (Peptidase P60)
Mixed, incl. Streptomyces scabies esterase-like, and Trypsin: KUN46901.1 (XRE family transcriptional regulator); KUN46902.1 (Flavoprotein); KUN46427.1 (Hypothetical protein); KUN44833.1 (GDSL family lipase); KUN42845.1 (GDSL family lipase); KUN42202.1 (Hypothetical protein); marR_3 (Hypothetical protein); KUN40758.1 (Hypothetical protein); KUN33548.1 (Hypothetical protein); AQJ27_51225 (SARP family transcriptional regulator)
Streptomyces scabies esterase-like, and Bacterial transcriptional activator domain: KUN46427.1 (Hypothetical protein); KUN44833.1 (GDSL family lipase); KUN42845.1 (GDSL family lipase); KUN42202.1 (Hypothetical protein); AQJ27_51225 (SARP family transcriptional regulator)
Mixed, incl. Trypsin, and Pantothenate catabolic process: KUN46901.1 (XRE family transcriptional regulator); KUN46902.1 (Flavoprotein); marR_3 (Hypothetical protein); KUN40758.1 (Hypothetical protein); KUN33548.1 (Hypothetical protein)
NlpC/P60 family, and Aminopeptidase activity: KUN48572.1 (Hypothetical protein); KUN48573.1 (RNA-binding protein); KUN48574.1 (Hypothetical protein); KUN48575.1 (Hypothetical protein); KUN48576.1 (Hypothetical protein)
Mixed, incl. Protein of unknown function DUF6415, and Domain of unknown function DUF5753: KUN47450.1 (Hypothetical protein); KUN47451.1 (Hypothetical protein); KUN47713.1 (Hypothetical protein); KUN47452.1 (Hypothetical protein); KUN47453.1 (Hypothetical protein); KUN47454.1 (DNA-binding protein)
Mixed, incl. Phosphoglycerate mutase family, and CobQ/CobB/MinD/ParA nucleotide binding domain: KUN49819.1 (Hypothetical protein); KUN49820.1 (ATP-binding protein); KUN49949.1 (Hypothetical protein); AQJ27_08375 (Uncharacterized protein); KUN46275.1 (Hypothetical protein); KUN46482.1 (Hypothetical protein); KUN46483.1 (Alkane 1-monooxygenase); KUN46484.1 (ATP/GTP-binding protein); KUN45898.1 (Phosphoglycerate mutase); KUN45430.1 (2-phospho-L-lactate guanylyltransferase); KUN44338.1 (ATP-binding protein); KUN43393.1 (Hypothetical protein); KUN43394.1 (Hypothetical protein); KUN43189.1 (Hypothetical protein); KUN43374.1 (Transcriptional regulator); KUN42631.1 (Hypothetical protein); KUN40610.1 (Histidine phosphatase); KUN40663.1 (Hypothetical protein); KUN40611.1 (Hypothetical protein); KUN40612.1 (Hypothetical protein); KUN40613.1 (Helicase); KUN40614.1 (Hypothetical protein)
Mixed, incl. CobQ/CobB/MinD/ParA nucleotide binding domain, and Basal transcription factors: KUN49819.1 (Hypothetical protein); KUN49820.1 (ATP-binding protein); KUN49949.1 (Hypothetical protein); AQJ27_08375 (Uncharacterized protein); KUN46275.1 (Hypothetical protein); KUN46482.1 (Hypothetical protein); KUN46483.1 (Alkane 1-monooxygenase); KUN46484.1 (ATP/GTP-binding protein); KUN45430.1 (2-phospho-L-lactate guanylyltransferase); KUN44338.1 (ATP-binding protein)
Mixed, incl. CobQ/CobB/MinD/ParA nucleotide binding domain, and Basal transcription factors: AQJ27_08375 (Uncharacterized protein); KUN46275.1 (Hypothetical protein); KUN46482.1 (Hypothetical protein); KUN45430.1 (2-phospho-L-lactate guanylyltransferase); KUN44338.1 (ATP-binding protein)
N-terminal half of MaoC dehydratase, and Catalase, clade 3: KUN46890.1 (Dehydratase); KUN46891.1 (Hypothetical protein); KUN43624.1 (Hypothetical protein); maoC (Dehydratase); KUN43576.1 (beta-ketoacyl-ACP reductase); katA-2 (Catalase)
Mixed, incl. Sugar-phosphatase activity, and AAA domain: KUN45898.1 (Phosphoglycerate mutase); KUN43189.1 (Hypothetical protein); KUN43374.1 (Transcriptional regulator); KUN42631.1 (Hypothetical protein); KUN40610.1 (Histidine phosphatase); KUN40663.1 (Hypothetical protein); KUN40611.1 (Hypothetical protein); KUN40612.1 (Hypothetical protein); KUN40613.1 (Helicase); KUN40614.1 (Hypothetical protein)
